EMBL GEMs Olsenella scatoligenes SK9K4: Cell Envelope Biosynthesis
Organism: Olsenella scatoligenes SK9K4
111 reactions and 32 genes.
The model file names no subsystems; reactions are grouped by the subsystem or pathway that their identifiers have in BiGG, VMH, KEGG or MetaCyc, so a group may be only a fragment of its pathway.

reaction | equation | compartment | EC | gene rule | PMID
3OAR40: 3-oxoacyl-[acyl-carrier-protein] reductase (n-C4:0) | Acetoacetyl-ACP + H+ + NADPH <-> (3R)-3-Hydroxyacyl-[acyl-carrier protein] + NADP+ | cytosol | 1.1.1.100 | WP_059054108.1 or WP_059055451.1 or WP_059055679.1 | -
3HAD40: 3-hydroxyacyl-[acyl-carrier-protein] dehydratase (n-C4:0) | (3R)-3-Hydroxyacyl-[acyl-carrier protein] -> But-2-enoyl-[acyl-carrier protein] + H2O | cytosol | 4.2.1.58 | - | -
EAR40x: Enoyl-[acyl-carrier-protein] reductase (NADH) (n-C4:0) | But-2-enoyl-[acyl-carrier protein] + H+ + NADH -> Butyryl-ACP (n-C4:0ACP) + NAD+ | cytosol | 2.3.1.- | WP_059055454.1 | -
3OAS60: 3-oxoacyl-[acyl-carrier-protein] synthase (n-C6:0) | Butyryl-ACP (n-C4:0ACP) + H+ + Malonyl-[acyl-carrier protein] -> 3-Oxohexanoyl-[acyl-carrier protein] + Acyl carrier protein + CO2 | cytosol | 2.3.1.86 | WP_059055449.1 or WP_059055458.1 | -
3OAR60: 3-oxoacyl-[acyl-carrier-protein] reductase (n-C6:0) | 3-Oxohexanoyl-[acyl-carrier protein] + H+ + NADPH <-> (R)-3-Hydroxyhexanoyl-[acyl-carrier protein] + NADP+ | cytosol | 2.3.1.86 | WP_059054108.1 or WP_059055451.1 or WP_059055679.1 | -
3HAD60: 3-hydroxyacyl-[acyl-carrier-protein] dehydratase (n-C6:0) | (R)-3-Hydroxyhexanoyl-[acyl-carrier protein] -> H2O + Trans-Hex-2-enoyl-[acyl-carrier protein] | cytosol | 4.2.1.59 | - | -
EAR60x: Enoyl-[acyl-carrier-protein] reductase (NADH) (n-C6:0) | H+ + NADH + Trans-Hex-2-enoyl-[acyl-carrier protein] -> Hexanoyl-ACP (n-C6:0ACP) + NAD+ | cytosol | 2.3.1.- | WP_059055454.1 | -
3OAS80: 3-oxoacyl-[acyl-carrier-protein] synthase (n-C8:0) | H+ + Hexanoyl-ACP (n-C6:0ACP) + Malonyl-[acyl-carrier protein] -> 3-Oxooctanoyl-[acyl-carrier protein] + Acyl carrier protein + CO2 | cytosol | 2.3.1.86 | WP_059055449.1 or WP_059055458.1 | -
3OAR80: 3-oxoacyl-[acyl-carrier-protein] reductase (n-C8:0) | 3-Oxooctanoyl-[acyl-carrier protein] + H+ + NADPH <-> (R)-3-Hydroxyoctanoyl-[acyl-carrier protein] + NADP+ | cytosol | 2.3.1.86 | WP_059054108.1 or WP_059055451.1 or WP_059055679.1 | -
3HAD80: 3-hydroxyacyl-[acyl-carrier-protein] dehydratase (n-C8:0) | (R)-3-Hydroxyoctanoyl-[acyl-carrier protein] -> H2O + Trans-Oct-2-enoyl-[acyl-carrier protein] | cytosol | 4.2.1.59 | - | -
EAR80x: Enoyl-[acyl-carrier-protein] reductase (NADH) (n-C8:0) | H+ + NADH + Trans-Oct-2-enoyl-[acyl-carrier protein] -> NAD+ + Octanoyl-ACP (n-C8:0ACP) | cytosol | 2.3.1.- | WP_059055454.1 | -
3OAS100: 3-oxoacyl-[acyl-carrier-protein] synthase (n-C10:0) | H+ + Malonyl-[acyl-carrier protein] + Octanoyl-ACP (n-C8:0ACP) -> 3-Oxodecanoyl-[acyl-carrier protein] + Acyl carrier protein + CO2 | cytosol | 2.3.1.86 | WP_059055449.1 or WP_059055458.1 | -
3OAR100: 3-oxoacyl-[acyl-carrier-protein] reductase (n-C10:0) | 3-Oxodecanoyl-[acyl-carrier protein] + H+ + NADPH <-> (R)-3-Hydroxydecanoyl-[acyl-carrier protein] + NADP+ | cytosol | 2.3.1.86 | WP_059054108.1 or WP_059055451.1 or WP_059055679.1 | -
3HAD100: 3-hydroxyacyl-[acyl-carrier-protein] dehydratase (n-C10:0) | (R)-3-Hydroxydecanoyl-[acyl-carrier protein] -> H2O + Trans-Dec-2-enoyl-[acyl-carrier protein] | cytosol | 4.2.1.59 | - | -
EAR100x: Enoyl-[acyl-carrier-protein] reductase (NADH) (n-C10:0) | H+ + NADH + Trans-Dec-2-enoyl-[acyl-carrier protein] -> Decanoyl-ACP (n-C10:0ACP) + NAD+ | cytosol | 2.3.1.- | WP_059055454.1 | -
3OAS120: 3-oxoacyl-[acyl-carrier-protein] synthase (n-C12:0) | Decanoyl-ACP (n-C10:0ACP) + H+ + Malonyl-[acyl-carrier protein] -> 3-Oxododecanoyl-[acyl-carrier protein] + Acyl carrier protein + CO2 | cytosol | 2.3.1.86 | WP_059055449.1 or WP_059055458.1 | -
3OAR120: 3-oxoacyl-[acyl-carrier-protein] reductase (n-C12:0) | 3-Oxododecanoyl-[acyl-carrier protein] + H+ + NADPH <-> (R)-3-Hydroxydodecanoyl-[acyl-carrier protein] + NADP+ | cytosol | 2.3.1.86 | WP_059054108.1 or WP_059055451.1 or WP_059055679.1 | -
3HAD120: 3-hydroxyacyl-[acyl-carrier-protein] dehydratase (n-C12:0) | (R)-3-Hydroxydodecanoyl-[acyl-carrier protein] -> H2O + Trans-Dodec-2-enoyl-[acyl-carrier protein] | cytosol | 4.2.1.59 | - | -
EAR120x: Enoyl-[acyl-carrier-protein] reductase (NADH) (n-C12:0) | H+ + NADH + Trans-Dodec-2-enoyl-[acyl-carrier protein] -> Dodecanoyl-ACP (n-C12:0ACP) + NAD+ | cytosol | 2.3.1.- | WP_059055454.1 | -
3OAS140: 3-oxoacyl-[acyl-carrier-protein] synthase (n-C14:0) | Dodecanoyl-ACP (n-C12:0ACP) + H+ + Malonyl-[acyl-carrier protein] -> 3-Oxotetradecanoyl-[acyl-carrier protein] + Acyl carrier protein + CO2 | cytosol | 2.3.1.86 | WP_059055449.1 or WP_059055458.1 | -
3OAR140: 3-oxoacyl-[acyl-carrier-protein] reductase (n-C14:0) | 3-Oxotetradecanoyl-[acyl-carrier protein] + H+ + NADPH <-> (R)-3-Hydroxytetradecanoyl-[acyl-carrier protein] + NADP+ | cytosol | 2.3.1.86 | WP_059054108.1 or WP_059055451.1 or WP_059055679.1 | -
3HAD140: 3-hydroxyacyl-[acyl-carrier-protein] dehydratase (n-C14:0) | (R)-3-Hydroxytetradecanoyl-[acyl-carrier protein] -> H2O + Trans-Tetradec-2-enoyl-[acyl-carrier protein] | cytosol | 4.2.1.59 | - | -
EAR140x: Enoyl-[acyl-carrier-protein] reductase (NADH) (n-C14:0) | H+ + NADH + Trans-Tetradec-2-enoyl-[acyl-carrier protein] -> Myristoyl-ACP (n-C14:0ACP) + NAD+ | cytosol | 2.3.1.- | WP_059055454.1 | -
3OAS160: 3-oxoacyl-[acyl-carrier-protein] synthase (n-C16:0) | H+ + Malonyl-[acyl-carrier protein] + Myristoyl-ACP (n-C14:0ACP) -> 3-Oxohexadecanoyl-[acyl-carrier protein] + Acyl carrier protein + CO2 | cytosol | 2.3.1.86 | WP_059055449.1 or WP_059055458.1 | -
3OAR160: 3-oxoacyl-[acyl-carrier-protein] reductase (n-C16:0) | 3-Oxohexadecanoyl-[acyl-carrier protein] + H+ + NADPH <-> R-3-hydroxypalmitoyl-[acyl-carrier protein] + NADP+ | cytosol | 2.3.1.86 | WP_059054108.1 or WP_059055451.1 or WP_059055679.1 | -
3HAD160: 3-hydroxyacyl-[acyl-carrier-protein] dehydratase (n-C16:0) | R-3-hydroxypalmitoyl-[acyl-carrier protein] -> H2O + Trans-Hexadec-2-enoyl-[acyl-carrier protein] | cytosol | 4.2.1.59 | - | -
EAR160x: Enoyl-[acyl-carrier-protein] reductase (NADH) (n-C16:0) | H+ + NADH + Trans-Hexadec-2-enoyl-[acyl-carrier protein] -> NAD+ + Palmitoyl-ACP (n-C16:0ACP) | cytosol | 1.3.1.9 | WP_059055454.1 | -
3OAS180: 3-oxoacyl-[acyl-carrier-protein] synthase (n-C18:0) | H+ + Malonyl-[acyl-carrier protein] + Palmitoyl-ACP (n-C16:0ACP) -> 3-Oxooctadecanoyl-[acyl-carrier protein] + Acyl carrier protein + CO2 | cytosol | 2.3.1.41 | WP_059055449.1 or WP_059055458.1 | -
3OAR180: 3-oxoacyl-[acyl-carrier-protein] reductase (n-C18:0) | 3-Oxooctadecanoyl-[acyl-carrier protein] + H+ + NADPH <-> (R)-3-Hydroxyoctadecanoyl-[acyl-carrier protein] + NADP+ | cytosol | 1.1.1.100 | WP_059054108.1 or WP_059055451.1 or WP_059055679.1 | -
3HAD180: 3-hydroxyacyl-[acyl-carrier-protein] dehydratase (n-C18:0) | (R)-3-Hydroxyoctadecanoyl-[acyl-carrier protein] -> H2O + Trans-octadec-2-enoyl-[acyl-carrier protein] | cytosol | 4.2.1.61 | - | -
EAR180x: Enoyl-[acyl-carrier-protein] reductase (NADH) (n-C18:0) | H+ + NADH + Trans-octadec-2-enoyl-[acyl-carrier protein] -> NAD+ + Octadecanoyl-ACP (n-C18:0ACP) | cytosol | 1.3.1.9 | WP_059055454.1 | -
AACPS1: Acyl-[acyl-carrier-protein] synthetase (n-C14:0) | Acyl carrier protein + ATP + Tetradecanoate (n-C14:0) -> AMP + Myristoyl-ACP (n-C14:0ACP) + Diphosphate | cytosol | 6.2.1.20 | - | -
AACPS2: Acyl-[acyl-carrier-protein] synthetase  (n-C14:1) | Acyl carrier protein + ATP + Tetradecenoate (n-C14:1) -> AMP + Diphosphate + Cis-tetradec-7-enoyl-[acyl-carrier protein] (n-C14:1) | cytosol | 6.2.1.20 | - | -
3OAS161: 3-oxoacyl-[acyl-carrier-protein] synthase (n-C16:1) | H+ + Malonyl-[acyl-carrier protein] + Cis-tetradec-7-enoyl-[acyl-carrier protein] (n-C14:1) -> 3-oxo-cis-palm-9-eoyl-[acyl-carrier protein] + Acyl carrier protein + CO2 | cytosol | 2.3.1.41 | WP_059055449.1 or WP_059055458.1 | -
3OAR161: 3-oxoacyl-[acyl-carrier-protein] reductase (n-C16:1) | 3-oxo-cis-palm-9-eoyl-[acyl-carrier protein] + H+ + NADPH -> (R)-3-hydroxy-cis-palm-9-eoyl-[acyl-carrier protein] + NADP+ | cytosol | 1.1.1.100 | WP_059054108.1 or WP_059055451.1 or WP_059055679.1 | -
3HAD161: 3-hydroxyacyl-[acyl-carrier-protein] dehydratase (n-C16:1) | (R)-3-hydroxy-cis-palm-9-eoyl-[acyl-carrier protein] -> H2O + Trans-3-cis-9-palmitoleoyl-[acyl-carrier protein] | cytosol | 4.2.1.61 | - | -
EAR161x: Enoyl-[acyl-carrier-protein] reductase (NADH) (n-C16:1) | H+ + NADH + Trans-3-cis-9-palmitoleoyl-[acyl-carrier protein] -> Cis-hexadec-9-enoyl-[acyl-carrier protein] (n-C16:1) + NAD+ | cytosol | 1.3.1.9 | WP_059055454.1 | -
3OAS181: 3-oxoacyl-[acyl-carrier-protein] synthase (n-C18:1) | H+ + Cis-hexadec-9-enoyl-[acyl-carrier protein] (n-C16:1) + Malonyl-[acyl-carrier protein] -> 3-oxo-cis-vacc-11-enoyl-[acyl-carrier protein] + Acyl carrier protein + CO2 | cytosol | 2.3.1.179 | WP_059055449.1 or WP_059055458.1 | -
3OAR181: 3-oxoacyl-[acyl-carrier-protein] reductase (n-C18:1) | 3-oxo-cis-vacc-11-enoyl-[acyl-carrier protein] + H+ + NADPH -> (R)-3-hydroxy-cis-vacc-11-enoyl-[acyl-carrier protein] + NADP+ | cytosol | 1.1.1.100 | WP_059054108.1 or WP_059055451.1 or WP_059055679.1 | -
3HAD181: 3-hydroxyacyl-[acyl-carrier-protein] dehydratase (n-C18:1) | (R)-3-hydroxy-cis-vacc-11-enoyl-[acyl-carrier protein] -> H2O + Trans-3-cis-11-vacceoyl-[acyl-carrier protein] | cytosol | 4.2.1.61 | - | -
EAR181x: Enoyl-[acyl-carrier-protein] reductase (NADH) (n-C18:1) | H+ + NADH + Trans-3-cis-11-vacceoyl-[acyl-carrier protein] -> NAD+ + Cis-octadec-11-enoyl-[acyl-carrier protein] (n-C18:1) | cytosol | 1.3.1.9 | WP_059055454.1 | -
AACPS3: Acyl-[acyl-carrier-protein] synthetase  (n-C16:0) | Acyl carrier protein + ATP + Hexadecanoate (n-C16:0) -> AMP + Palmitoyl-ACP (n-C16:0ACP) + Diphosphate | cytosol | 6.2.1.20 | - | -
AACPS4: Acyl-[acyl-carrier-protein] synthetase  (n-C16:1) | Acyl carrier protein + ATP + Hexadecenoate (n-C16:1) -> AMP + Cis-hexadec-9-enoyl-[acyl-carrier protein] (n-C16:1) + Diphosphate | cytosol | - | - | -
AACPS6: Acyl-[acyl-carrier-protein] synthetase  (n-C18:0) | Acyl carrier protein + ATP + Octadecanoate (n-C18:0) -> AMP + Octadecanoyl-ACP (n-C18:0ACP) + Diphosphate | cytosol | 6.2.1.20 | - | -
AACPS7: Acyl-[acyl-carrier-protein] synthetase  (n-C12:0) | Acyl carrier protein + ATP + Dodecanoate (n-C12:0) -> AMP + Dodecanoyl-ACP (n-C12:0ACP) + Diphosphate | cytosol | 6.2.1. | - | -
AACPS8: Acyl-[acyl-carrier-protein] synthetase  (n-C10:0) | Acyl carrier protein + ATP + Decanoate (n-C10:0) -> AMP + Decanoyl-ACP (n-C10:0ACP) + Diphosphate | cytosol | 6.2.1.20 | - | -
AACPS9: Acyl-[acyl-carrier-protein] synthetase  (n-C8:0) | Acyl carrier protein + ATP + Octanoate (n-C8:0) -> AMP + Octanoyl-ACP (n-C8:0ACP) + Diphosphate | cytosol | 6.2.1. | - | -
T2DECAI: Trans-2-decenoyl-ACP isomerase | Trans-Dec-2-enoyl-[acyl-carrier protein] <-> Cis-dec-3-enoyl-[acyl-carrier protein] (n-C10:1) | cytosol | - | - | -
3OAS121: 3-oxoacyl-[acyl-carrier-protein] synthase (n-C12:1) | Cis-dec-3-enoyl-[acyl-carrier protein] (n-C10:1) + H+ + Malonyl-[acyl-carrier protein] -> 3-oxo-cis-dodec-5-enoyl-[acyl-carrier protein] + Acyl carrier protein + CO2 | cytosol | 2.3.1.41 | WP_059055449.1 or WP_059055458.1 | -
3OAR121: 3-oxoacyl-[acyl-carrier-protein] reductase (n-C12:1) | 3-oxo-cis-dodec-5-enoyl-[acyl-carrier protein] + H+ + NADPH -> (R)-3-hydroxy-cis-dodec-5-enoyl-[acyl-carrier protein] + NADP+ | cytosol | 1.1.1.100 | WP_059054108.1 or WP_059055451.1 or WP_059055679.1 | -
3HAD121: 3-hydroxyacyl-[acyl-carrier-protein] dehydratase (n-C12:1) | (R)-3-hydroxy-cis-dodec-5-enoyl-[acyl-carrier protein] -> H2O + Trans-3-cis-5-dodecenoyl-[acyl-carrier protein] | cytosol | 4.2.1.61 | - | -
EAR121x: Enoyl-[acyl-carrier-protein] reductase (NADH) (n-C12:1) | H+ + NADH + Trans-3-cis-5-dodecenoyl-[acyl-carrier protein] -> Cis-dodec-5-enoyl-[acyl-carrier protein] (n-C12:1) + NAD+ | cytosol | 1.3.1.9 | WP_059055454.1 | -
3OAS141: 3-oxoacyl-[acyl-carrier-protein] synthase (n-C14:1) | Cis-dodec-5-enoyl-[acyl-carrier protein] (n-C12:1) + H+ + Malonyl-[acyl-carrier protein] -> 3-oxo-cis-myristol-7-eoyl-[acyl-carrier protein] + Acyl carrier protein + CO2 | cytosol | 2.3.1.41 | WP_059055449.1 or WP_059055458.1 | -
3OAR141: 3-oxoacyl-[acyl-carrier-protein] reductase (n-C14:1) | 3-oxo-cis-myristol-7-eoyl-[acyl-carrier protein] + H+ + NADPH -> (R)-3-hydroxy-cis-myristol-7-eoyl-[acyl-carrier protein] + NADP+ | cytosol | 1.1.1.100 | WP_059054108.1 or WP_059055451.1 or WP_059055679.1 | -
3HAD141: 3-hydroxyacyl-[acyl-carrier-protein] dehydratase (n-C14:1) | (R)-3-hydroxy-cis-myristol-7-eoyl-[acyl-carrier protein] -> H2O + Trans-3-cis-7-myristoleoyl-[acyl-carrier protein] | cytosol | 4.2.1.61 | - | -
EAR141x: Enoyl-[acyl-carrier-protein] reductase (NADH) (n-C14:1) | H+ + NADH + Trans-3-cis-7-myristoleoyl-[acyl-carrier protein] -> NAD+ + Cis-tetradec-7-enoyl-[acyl-carrier protein] (n-C14:1) | cytosol | 1.3.1.9 | WP_059055454.1 | -
ALAALAr: D-alanine-D-alanine ligase (reversible) | 2 D-Alanine + ATP <-> ADP + D-Alanyl-D-alanine + H+ + Phosphate | cytosol | 6.3.2.4 | WP_059052633.1 or WP_082667366.1 | -
UGMDDS: UDP-N-acetylmuramoyl-L-alanyl-D-glutamyl-meso-2,6-diaminopimeloyl-D-alanyl-D-alanine synthetase | D-Alanyl-D-alanine + ATP + UDP-N-acetylmuramoyl-L-alanyl-D-gamma-glutamyl-meso-2,6-diaminopimelate -> ADP + H+ + Phosphate + UDP-N-acetylmuramoyl-L-alanyl-D-glutamyl-meso-2,6-diaminopimeloyl-D-alanyl-D-alanine | cytosol | 6.3.2.10 | WP_059055727.1 | -
PAPPT3: Phospho-N-acetylmuramoyl-pentapeptide-transferase (meso-2,6-diaminopimelate) | Undecaprenyl phosphate + UDP-N-acetylmuramoyl-L-alanyl-D-glutamyl-meso-2,6-diaminopimeloyl-D-alanyl-D-alanine -> Undecaprenyl-diphospho-N-acetylmuramoyl-L-alanyl-D-glutamyl-meso-2,6-diaminopimeloyl-D-alanyl-D-alanine + UMP | cytosol | 2.7.8.13 | WP_059055831.1 | -
UAGPT3: UDP-N-acetylglucosamine-N-acetylmuramyl-(pentapeptide)pyrophosphoryl-undecaprenol N-acetylglucosamine transferase | UDP-N-acetyl-D-glucosamine + Undecaprenyl-diphospho-N-acetylmuramoyl-L-alanyl-D-glutamyl-meso-2,6-diaminopimeloyl-D-alanyl-D-alanine -> H+ + Undecaprenyl-diphospho-N-acetylmuramoyl-(N-acetylglucosamine)-L-ala-D-glu-meso-2,6-diaminopimeloyl-D-ala-D-ala + UDP | cytosol | 2.4.1.227 | WP_059055720.1 | -
ETHAAL: Ethanolamine ammonia-lyase | Ethanolamine -> Acetaldehyde + Ammonium | cytosol | 4.3.1.7 | - | -
FACOAL100t2pp: Fatty-acid-CoA ligase (decanoate transport via vectoral Co-A coupling) | ATP [cytosol] + CoA [cytosol] + Decanoate (n-C10:0) [periplasm] + H+ [periplasm] -> AMP [cytosol] + Decanoyl-CoA (n-C10:0CoA) [cytosol] + H+ [cytosol] + Diphosphate [cytosol] | several | - | WP_059053860.1 | -
FACOAE100: Fatty-acid-CoA thioesterase (decanoate) | Decanoyl-CoA (n-C10:0CoA) + H2O -> CoA + Decanoate (n-C10:0) + H+ | cytosol | 3.1.2.2 | - | -
FACOAL120t2pp: Fatty-acid-CoA ligase (dodecanoate transport via vectoral Co-A coupling) | ATP [cytosol] + CoA [cytosol] + Dodecanoate (n-C12:0) [periplasm] + H+ [periplasm] -> AMP [cytosol] + Dodecanoyl-CoA (n-C12:0CoA) [cytosol] + H+ [cytosol] + Diphosphate [cytosol] | several | - | WP_059053860.1 | -
FACOAL140t2pp: Fatty-acid-CoA ligase (tetradecanoate transport via vectoral Co-A coupling) | ATP [cytosol] + CoA [cytosol] + H+ [periplasm] + Tetradecanoate (n-C14:0) [periplasm] -> AMP [cytosol] + H+ [cytosol] + Diphosphate [cytosol] + Tetradecanoyl-CoA (n-C14:0CoA) [cytosol] | several | - | WP_059053860.1 | -
FACOAE140: Fatty-acid-CoA thioesterase (tetradecanoate) | H2O + Tetradecanoyl-CoA (n-C14:0CoA) -> CoA + H+ + Tetradecanoate (n-C14:0) | cytosol | 3.1.2.2 | WP_032111773.1 | -
FACOAL141t2pp: Fatty-acid-CoA ligase (tetradecenoate transport via vectoral Co-A coupling) | ATP [cytosol] + CoA [cytosol] + H+ [periplasm] + Tetradecenoate (n-C14:1) [periplasm] -> AMP [cytosol] + H+ [cytosol] + Diphosphate [cytosol] + Tetradecenoyl-CoA (n-C14:1CoA) [cytosol] | several | - | WP_059053860.1 | -
FACOAE141: Fatty-acid-CoA thioesterase (tetradecenoate) | H2O + Tetradecenoyl-CoA (n-C14:1CoA) -> CoA + H+ + Tetradecenoate (n-C14:1) | cytosol | - | - | -
FACOAL160t2pp: Fatty-acid-CoA ligase (hexadecanoate transport via vectoral Co-A coupling) | ATP [cytosol] + CoA [cytosol] + H+ [periplasm] + Hexadecanoate (n-C16:0) [periplasm] -> AMP [cytosol] + H+ [cytosol] + Palmitoyl-CoA (n-C16:0CoA) [cytosol] + Diphosphate [cytosol] | several | - | WP_059053860.1 | -
FACOAE160: Fatty-acid-CoA thioesterase (hexadecanoate) | H2O + Palmitoyl-CoA (n-C16:0CoA) -> CoA + H+ + Hexadecanoate (n-C16:0) | cytosol | 3.1.2.22 | WP_032111773.1 | -
FACOAL161t2pp: Fatty-acid-CoA ligase (hexadecenoate transport via vectoral Co-A coupling) | ATP [cytosol] + CoA [cytosol] + H+ [periplasm] + Hexadecenoate (n-C16:1) [periplasm] -> AMP [cytosol] + H+ [cytosol] + Hexadecenoyl-CoA (n-C16:1CoA) [cytosol] + Diphosphate [cytosol] | several | - | WP_059053860.1 | -
FACOAE161: Fatty-acid-CoA thioesterase (hexadecenoate) | H2O + Hexadecenoyl-CoA (n-C16:1CoA) -> CoA + H+ + Hexadecenoate (n-C16:1) | cytosol | - | WP_032111773.1 | -
FACOAL180t2pp: Fatty-acid-CoA ligase (octadecanoate transport via vectoral Co-A coupling) | ATP [cytosol] + CoA [cytosol] + H+ [periplasm] + Octadecanoate (n-C18:0) [periplasm] -> AMP [cytosol] + H+ [cytosol] + Diphosphate [cytosol] + Stearoyl-CoA (n-C18:0CoA) [cytosol] | several | - | WP_059053860.1 | -
FACOAE180: Fatty-acid-CoA thioesterase (octadecanoate) | H2O + Stearoyl-CoA (n-C18:0CoA) -> CoA + H+ + Octadecanoate (n-C18:0) | cytosol | 3.1.2.2 | - | -
FACOAL181t2pp: Fatty-acid-CoA ligase (octadecenoate transport via vectoral Co-A coupling) | ATP [cytosol] + CoA [cytosol] + H+ [periplasm] + Octadecenoate (n-C18:1) [periplasm] -> AMP [cytosol] + H+ [cytosol] + Octadecenoyl-CoA (n-C18:1CoA) [cytosol] + Diphosphate [cytosol] | several | - | WP_059053860.1 | -
FACOAE181: Fatty-acid-CoA thioesterase (octadecenoate) | H2O + Octadecenoyl-CoA (n-C18:1CoA) -> CoA + H+ + Octadecenoate (n-C18:1) | cytosol | - | - | -
FACOAL60t2pp: Fatty-acid-CoA ligase (hexanoate transport via vectoral Co-A coupling) | ATP [cytosol] + CoA [cytosol] + H+ [periplasm] + Hexanoate (n-C6:0) [periplasm] -> AMP [cytosol] + H+ [cytosol] + Hexanoyl-CoA (n-C6:0CoA) [cytosol] + Diphosphate [cytosol] | several | - | WP_059053860.1 | -
FACOAE60: Fatty-acid-CoA thioesterase (hexanoate) | H2O + Hexanoyl-CoA (n-C6:0CoA) -> CoA + H+ + Hexanoate (n-C6:0) | cytosol | - | - | -
FACOAL80t2pp: Fatty-acid-CoA ligase (octanoate transport via vectoral Co-A coupling) | ATP [cytosol] + CoA [cytosol] + H+ [periplasm] + Octanoate (n-C8:0) [periplasm] -> AMP [cytosol] + H+ [cytosol] + Octanoyl-CoA (n-C8:0CoA) [cytosol] + Diphosphate [cytosol] | several | - | WP_059053860.1 | -
FACOAE80: Fatty-acid-CoA thioesterase (octanoate) | H2O + Octanoyl-CoA (n-C8:0CoA) -> CoA + H+ + Octanoate (n-C8:0) | cytosol | - | - | -
G1PACT: Glucosamine-1-phosphate N-acetyltransferase | Acetyl-CoA + D-Glucosamine 1-phosphate -> N-Acetyl-D-glucosamine 1-phosphate + CoA + H+ | cytosol | 2.3.1.157 | WP_059052994.1 or WP_059054720.1 or WP_059054724.1 | -
UAGDP: UDP-N-acetylglucosamine diphosphorylase | N-Acetyl-D-glucosamine 1-phosphate + H+ + UTP -> Diphosphate + UDP-N-acetyl-D-glucosamine | cytosol | 2.7.7.23 | WP_059052994.1 or WP_059054720.1 or WP_059054724.1 | -
UAGCVT: UDP-N-acetylglucosamine 1-carboxyvinyltransferase | Phosphoenolpyruvate + UDP-N-acetyl-D-glucosamine -> Phosphate + UDP-N-acetyl-3-O-(1-carboxyvinyl)-D-glucosamine | cytosol | 2.5.1.7 | WP_059052402.1 | -
UAPGR: UDP-N-acetylenolpyruvoylglucosamine reductase | H+ + NADPH + UDP-N-acetyl-3-O-(1-carboxyvinyl)-D-glucosamine -> NADP+ + UDP-N-acetylmuramate | cytosol | 1.3.1.98 | WP_059055051.1 or WP_059055716.1 | -
UAMAS: UDP-N-acetylmuramoyl-L-alanine synthetase | L-Alanine + ATP + UDP-N-acetylmuramate -> ADP + H+ + Phosphate + UDP-N-acetylmuramoyl-L-alanine | cytosol | 6.3.2.8 | WP_059055718.1 | -
UAMAGS: UDP-N-acetylmuramoyl-L-alanyl-D-glutamate synthetase | ATP + D-Glutamate + UDP-N-acetylmuramoyl-L-alanine -> ADP + H+ + Phosphate + UDP-N-acetylmuramoyl-L-alanyl-D-glutamate | cytosol | 6.3.2.9 | WP_059055724.1 | -
UAAGDS: UDP-N-acetylmuramoyl-L-alanyl-D-glutamyl-meso-2,6-diaminopimelate synthetase | Meso-2,6-Diaminoheptanedioate + ATP + UDP-N-acetylmuramoyl-L-alanyl-D-glutamate -> ADP + H+ + Phosphate + UDP-N-acetylmuramoyl-L-alanyl-D-gamma-glutamyl-meso-2,6-diaminopimelate | cytosol | 6.3.2.13 | WP_059052826.1 or WP_059053708.1 | -
G1PCTYT: Alpha-D-glucose cytidylyltransferase | CTP + D-Glucose 1-phosphate + H+ <-> Diphosphate + CDP-glucose | cytosol | 2.7.7.33 | - | -
CDPGLC46DH: CDP glucose 4 6 dehydratase | CDP-glucose -> H2O + CDP-4-dehydro-6-deoxy-D-glucose | cytosol | 4.2.1.45 | - | -
CDP4D6DGLCRx: CDP 4 dehydro 6 deoxyglucose reductase | H+ + NADH + CDP-4-dehydro-6-deoxy-D-glucose -> H2O + NAD+ + CDP-4-dehydro-3-6-dideoxy-D-glucose | cytosol | - | - | -
CDPABEQS: CDP abequose synthase | H+ + NADH + CDP-4-dehydro-3-6-dideoxy-D-glucose -> NAD+ + CDP-abequose | cytosol | - | - | -
UDCPAT: Abequosyl transferase | CDP-abequose + Undecaprenyl diphosphate galactose-rhamnose-mannose -> CDP + H+ + Undecaprenyl diphosphate galactose-rhamnose-mannose-abequose | cytosol | - | - | -
OACT: O-antigen Acetyl-Transferase | Acetyl-CoA + Undecaprenyl diphosphate galactose-rhamnose-mannose-abequose -> CoA + Undecaprenyl diphosphate galactose-rhamnose-mannose-abequose-acetyl | cytosol | - | - | -
G1PTT: Glucose-1-phosphate thymidylyltransferase | DTTP + D-Glucose 1-phosphate + H+ -> DTDPglucose + Diphosphate | cytosol | 2.7.7.24 | WP_059054179.1 | -
TDPGDH: DTDPglucose 4,6-dehydratase | DTDPglucose -> DTDP-4-dehydro-6-deoxy-D-glucose + H2O | cytosol | 4.2.1.46 | WP_059054874.1 or WP_059055246.1 | -
TDPDRE: DTDP-4-dehydrorhamnose 3,5-epimerase | DTDP-4-dehydro-6-deoxy-D-glucose -> DTDP-4-dehydro-6-deoxy-L-mannose | cytosol | 5.1.3.13 | - | -
TDPDRR: DTDP-4-dehydrorhamnose reductase | DTDP-4-dehydro-6-deoxy-L-mannose + H+ + NADPH -> DTDP-L-rhamnose + NADP+ | cytosol | 1.1.1.133 | - | -
UDCPRT: Rhamnosyl transferase | DTDP-L-rhamnose + Undecaprenyl diphosphate galactose -> DTDP + H+ + Undecaprenyl diphosphate galactose-rhamnose | cytosol | - | - | -
UDCPMT: Mannosyl transferase | GDP-D-mannose + Undecaprenyl diphosphate galactose-rhamnose -> GDP + H+ + Undecaprenyl diphosphate galactose-rhamnose-mannose | cytosol | - | - | -
GALUi: UTP-glucose-1-phosphate uridylyltransferase (irreversible) | D-Glucose 1-phosphate + H+ + UTP -> Diphosphate + UDPglucose | cytosol | 2.7.7.9 | WP_059052396.1 | -
GF6PTA: Glutamine-fructose-6-phosphate transaminase | D-Fructose 6-phosphate + L-Glutamine -> D-Glucosamine 6-phosphate + L-Glutamate | cytosol | 2.6.1.16 | WP_059056023.1 | -
PGAMT: Phosphoglucosamine mutase | D-Glucosamine 1-phosphate <-> D-Glucosamine 6-phosphate | cytosol | 5.4.2.10 | WP_059056025.1 | -
GLUR: Glutamate racemase | D-Glutamate <-> L-Glutamate | cytosol | 5.1.1.3 | WP_059055032.1 | -
MDDCP1ex: Murein D,D-carboxypeptidase (murein5px4p) (periplasm) | H2O + Two disacharide linked murein units, pentapeptide crosslinked tetrapeptide (A2pm->D-ala) (middle of chain) -> D-Alanine + Two disacharide linked murein units, tetrapeptide corsslinked tetrapeptide (A2pm->D-ala) (middle of chain) | extracellular space | 3.4.16.4 | WP_059054881.1 | -
MDDCP2ex: Murein D,D-carboxypeptidase (murein5px4px4p) (periplasm) | H2O + Three disacharide linked murein units (pentapeptide crosslinked tetrapeptide (A2pm->D-ala) tetrapeptide corsslinked tetrapeptide (A2pm->D-ala)) (middle of chain) -> D-Alanine + Three disacharide linked murein units (tetrapeptide crosslinked tetrapeptide (A2pm->D-ala) & tetrapeptide corsslinked tetrapeptide (A2pm->D-ala)) (middle of chain) | extracellular space | 3.4.16.4 | WP_059054881.1 | -
MDDCP3ex: Murein D,D-carboxypeptidase (murein5p5p) (periplasm) | H2O + Two linked disacharide pentapeptide murein units (uncrosslinked, middle of chain) -> D-Alanine + Two linked disacharide pentapeptide and tetrapeptide murein units (uncrosslinked, middle of chain) | extracellular space | 3.4.16.4 | WP_059054881.1 | -
MDDCP4ex: Murein D,D-carboxypeptidase (murein5p4p) (periplasm) | H2O + Two linked disacharide pentapeptide and tetrapeptide murein units (uncrosslinked, middle of chain) -> D-Alanine + Two linked disacharide tetrapeptide murein units (uncrosslinked, middle of chain) | extracellular space | 3.4.16.4 | WP_059054881.1 | -
MDDCP5ex: Murein D,D-carboxypeptidase (murein5p3p) (periplasm) | H2O + Two linked disacharide pentapeptide and tripeptide murein units (uncrosslinked, middle of chain) -> D-Alanine + Two linked disacharide tetrapeptide and tripeptide murein units (uncrosslinked, middle of chain) | extracellular space | 3.4.16.4 | WP_059054881.1 | -
UDCPDP: Undecaprenyl-diphosphatase | H2O + Undecaprenyl diphosphate -> H+ + Phosphate + Undecaprenyl phosphate | cytosol | - | WP_059055151.1 | -
UDCPGT: Undecaprenol-phosphate galactosephosphotransferase | 2 H+ + Undecaprenyl phosphate + UDPgalactose -> UMP + Undecaprenyl diphosphate galactose | cytosol | - | - | -
UDCPDPex: Undecaprenyl-diphosphatase (periplasm) | H2O + Undecaprenyl diphosphate -> H+ + Phosphate + Undecaprenyl phosphate | extracellular space | - | WP_059055151.1 | -